One subsystem of Gut microbiome atlas model msp_1906, a genome-scale metabolic model of unclassified Anaerostipes (metagenomic species pangenome msp_1906): 9 reactions.
The model file names no subsystems; reactions are grouped by the subsystem or pathway that their identifiers have in BiGG, VMH, KEGG or MetaCyc, so a group may be only a fragment of its pathway.

- H2O + Maltose => 2 D-Glucose in the cytosol. alpha-D-Glucoside glucohydrolase (EC 3.2.1.20), no gene assigned.
- Maltose + Amylotriose <=> D-Glucose + Maltotetraose in the cytosol. Amylomaltase (maltotriose) (EC 2.4.1.25), no gene assigned.
- Maltose + Maltotetraose <=> D-Glucose + Maltopentaose in the cytosol. Amylomaltase (maltotetraose) (EC 2.4.1.25), no gene assigned.
- Maltose + Maltopentaose <=> D-Glucose + Maltohexaose in the cytosol. Amylomaltase (maltopentaose) (EC 2.4.1.25), no gene assigned.
- H2O + maltose-6-phosphate => D-Glucose + D-glucose-6-phosphate in the cytosol. Maltose-6'-phosphate 6-phosphoglucohydrolase (EC 3.2.1.122), no gene assigned.
- Phosphate + H+ + Starch <=> Glucose-1-phosphate + Amylose in the cytosol. 1,4-alpha-D-Glucan:orthophosphate alpha-D-glucosyltransferase (EC 2.4.1.1), no gene assigned.
- ATP + Glucose-1-phosphate <=> PPi + ADPglucose in the cytosol. ATP:alpha-D-glucose-1-phosphate adenyltransferase (EC 2.7.7.27), no gene assigned.
- H+ + TRHL + Protein N-pros-phosphohistidine => Trehalose 6-phosphate + Protein histidine in the cytosol. rxn11965 (EC 2.7.1.69), no gene assigned.
- H2O + Trehalose 6-phosphate => D-Glucose + D-glucose-6-phosphate in the cytosol. alpha,alpha-Trehalose-6-phosphate phosphoglucohydrolase (EC 3.2.1.122, 3.2.1.93), no gene assigned.

Subsystem: Starch and sucrose metabolism